Transport in Candidatus Aciduliprofundum sp. MAR08-339
Subsystem of KBase model GCF_000327505.1, a genome-scale metabolic model of Candidatus Aciduliprofundum sp. MAR08-339. It holds 36 reactions and 15 genes.
The model file names no subsystems; reactions are grouped by the subsystem or pathway that their identifiers have in BiGG, VMH, KEGG or MetaCyc, so a group may be only a fragment of its pathway.

1. Lead (Pb+2) ABC transporter
   H2O [cytosol] + ATP [cytosol] + Pb [cytosol] => ADP [cytosol] + Phosphate [cytosol] + H+ [cytosol] + Pb [extracellular space]
   Genes: ACIM339_RS04510

2. oligopeptide-transporting ATPase, EC 3.6.3.23, 3.A.1.5.-
   H2O [cytosol] + ATP [cytosol] + L-alanylglycine [extracellular space] => ADP [cytosol] + Phosphate [cytosol] + H+ [cytosol] + L-alanylglycine [cytosol]
   Genes: (ACIM339_RS03080 and ACIM339_RS06400 and ACIM339_RS00785) or (ACIM339_RS06395 and ACIM339_RS00790 and ACIM339_RS03085) or (ACIM339_RS03100 and ACIM339_RS06380) or ACIM339_RS01335

3. Dipeptide transport via ABC system (ala-thr), EC 3.A.1.5.-
   H2O [cytosol] + ATP [cytosol] + ala-L-Thr-L [extracellular space] => ADP [cytosol] + Phosphate [cytosol] + H+ [cytosol] + ala-L-Thr-L [cytosol]
   Genes: (ACIM339_RS03080 and ACIM339_RS06400 and ACIM339_RS00785) or (ACIM339_RS06395 and ACIM339_RS00790 and ACIM339_RS03085) or (ACIM339_RS03100 and ACIM339_RS06380) or ACIM339_RS01335

4. phosphate ABC transporter permease protein
   PPi [cytosol] + H+ [cytosol] => PPi [extracellular space] + H+ [extracellular space]
   Genes: ACIM339_RS07180

5. Dipeptide transport via ABC system (ala-glu), EC 3.A.1.5.-
   H2O [cytosol] + ATP [cytosol] + ala-L-glu-L [extracellular space] => ADP [cytosol] + Phosphate [cytosol] + H+ [cytosol] + ala-L-glu-L [cytosol]
   Genes: (ACIM339_RS03080 and ACIM339_RS06400 and ACIM339_RS00785) or (ACIM339_RS06395 and ACIM339_RS00790 and ACIM339_RS03085) or (ACIM339_RS03100 and ACIM339_RS06380) or ACIM339_RS01335

6. oligopeptide-transporting ATPase, EC 3.6.3.23, 3.A.1.5.-
   H2O [cytosol] + ATP [cytosol] + Cys-Gly [extracellular space] => ADP [cytosol] + Phosphate [cytosol] + H+ [cytosol] + Cys-Gly [cytosol]
   Genes: (ACIM339_RS03080 and ACIM339_RS06400 and ACIM339_RS00785) or (ACIM339_RS06395 and ACIM339_RS00790 and ACIM339_RS03085) or (ACIM339_RS03100 and ACIM339_RS06380) or ACIM339_RS01335

7. Ammonia transport via diffusion
   NH3 [extracellular space] <=> NH3 [cytosol]
   Genes: ACIM339_RS04940

8. oligopeptide-transporting ATPase, EC 3.6.3.23, 3.A.1.5.-
   H2O [cytosol] + ATP [cytosol] + Gly-Met [extracellular space] => ADP [cytosol] + Phosphate [cytosol] + H+ [cytosol] + Gly-Met [cytosol]
   Genes: (ACIM339_RS03080 and ACIM339_RS06400 and ACIM339_RS00785) or (ACIM339_RS06395 and ACIM339_RS00790 and ACIM339_RS03085) or (ACIM339_RS03100 and ACIM339_RS06380) or ACIM339_RS01335

9. oligopeptide-transporting ATPase, EC 3.6.3.23, 3.A.1.5.-
   H2O [cytosol] + ATP [cytosol] + ala-L-asp-L [extracellular space] => ADP [cytosol] + Phosphate [cytosol] + H+ [cytosol] + ala-L-asp-L [cytosol]
   Genes: (ACIM339_RS03080 and ACIM339_RS06400 and ACIM339_RS00785) or (ACIM339_RS06395 and ACIM339_RS00790 and ACIM339_RS03085) or (ACIM339_RS03100 and ACIM339_RS06380) or ACIM339_RS01335

10. Gly-Phe ABC transporters, EC 3.A.1.5.-
   H2O [cytosol] + ATP [cytosol] + Gly-Phe [extracellular space] => ADP [cytosol] + Phosphate [cytosol] + H+ [cytosol] + Gly-Phe [cytosol]
   Genes: (ACIM339_RS03080 and ACIM339_RS06400 and ACIM339_RS00785) or (ACIM339_RS06395 and ACIM339_RS00790 and ACIM339_RS03085) or (ACIM339_RS03100 and ACIM339_RS06380) or ACIM339_RS01335

11. Gly-Cys ABC transporters, EC 3.A.1.5.-
   H2O [cytosol] + ATP [cytosol] + Gly-Cys [extracellular space] => ADP [cytosol] + Phosphate [cytosol] + H+ [cytosol] + Gly-Cys [cytosol]
   Genes: (ACIM339_RS03080 and ACIM339_RS06400 and ACIM339_RS00785) or (ACIM339_RS06395 and ACIM339_RS00790 and ACIM339_RS03085) or (ACIM339_RS03100 and ACIM339_RS06380) or ACIM339_RS01335

12. oligopeptide-transporting ATPase, EC 3.6.3.23, 3.A.1.5.-
   H2O [cytosol] + ATP [cytosol] + Gly-Gln [extracellular space] => ADP [cytosol] + Phosphate [cytosol] + H+ [cytosol] + Gly-Gln [cytosol]
   Genes: (ACIM339_RS03080 and ACIM339_RS06400 and ACIM339_RS00785) or (ACIM339_RS06395 and ACIM339_RS00790 and ACIM339_RS03085) or (ACIM339_RS03100 and ACIM339_RS06380) or ACIM339_RS01335

13. Inorganic phosphate transporter, EC 2.A.20.-.-
   Phosphate [extracellular space] + H+ [extracellular space] <=> Phosphate [cytosol] + H+ [cytosol]
   Genes: ACIM339_RS07180

14. Gly-Try ABC transporters, EC 3.A.1.5.-
   H2O [cytosol] + ATP [cytosol] + Gly-Tyr [extracellular space] => ADP [cytosol] + Phosphate [cytosol] + H+ [cytosol] + Gly-Tyr [cytosol]
   Genes: (ACIM339_RS03080 and ACIM339_RS06400 and ACIM339_RS00785) or (ACIM339_RS06395 and ACIM339_RS00790 and ACIM339_RS03085) or (ACIM339_RS03100 and ACIM339_RS06380) or ACIM339_RS01335

15. Proton sodium antiport
   H+ [cytosol] + Na+ [extracellular space] <=> H+ [extracellular space] + Na+ [cytosol]
   Genes: ACIM339_RS01725 or ACIM339_RS01725

16. cobalt transport in/out via permease (no H+)
   Co2+ [cytosol] <=> Co2+ [extracellular space]
   Genes: ACIM339_RS02065

17. oligopeptide-transporting ATPase, EC 3.6.3.23, 3.A.1.5.-
   H2O [cytosol] + ATP [cytosol] + Ala-Leu [extracellular space] => ADP [cytosol] + Phosphate [cytosol] + H+ [cytosol] + Ala-Leu [cytosol]
   Genes: (ACIM339_RS03080 and ACIM339_RS06400 and ACIM339_RS00785) or (ACIM339_RS06395 and ACIM339_RS00790 and ACIM339_RS03085) or (ACIM339_RS03100 and ACIM339_RS06380) or ACIM339_RS01335

18. oligopeptide-transporting ATPase, EC 3.6.3.23
   H2O [cytosol] + ATP [cytosol] + gly-asp-L [extracellular space] => ADP [cytosol] + Phosphate [cytosol] + H+ [cytosol] + gly-asp-L [cytosol]
   Genes: (ACIM339_RS03080 and ACIM339_RS06400 and ACIM339_RS00785) or (ACIM339_RS06395 and ACIM339_RS00790 and ACIM339_RS03085) or (ACIM339_RS03100 and ACIM339_RS06380) or ACIM339_RS01335

19. Hypoxanthine ion-coupled transport
   H+ [extracellular space] + HYXN [extracellular space] <=> H+ [cytosol] + HYXN [cytosol]
   Genes: ACIM339_RS00320

20. Dipeptide transport via ABC system (gly-pro-L), EC 3.A.1.5.-
   H2O [cytosol] + ATP [cytosol] + gly-pro-L [extracellular space] => ADP [cytosol] + Phosphate [cytosol] + H+ [cytosol] + gly-pro-L [cytosol]
   Genes: (ACIM339_RS03080 and ACIM339_RS06400 and ACIM339_RS00785) or (ACIM339_RS06395 and ACIM339_RS00790 and ACIM339_RS03085) or (ACIM339_RS03100 and ACIM339_RS06380) or ACIM339_RS01335

21. Gly-Leu ABC transporters, EC 3.A.1.5.-
   H2O [cytosol] + ATP [cytosol] + Gly-Leu [extracellular space] => ADP [cytosol] + Phosphate [cytosol] + H+ [cytosol] + Gly-Leu [cytosol]
   Genes: (ACIM339_RS03080 and ACIM339_RS06400 and ACIM339_RS00785) or (ACIM339_RS06395 and ACIM339_RS00790 and ACIM339_RS03085) or (ACIM339_RS03100 and ACIM339_RS06380) or ACIM339_RS01335

22. O2 transport via diffusion
   O2 [extracellular space] <=> O2 [cytosol]

23. Dipeptide transport via ABC system (gly-glu)
   H2O [cytosol] + ATP [cytosol] + gly-glu-L [extracellular space] => ADP [cytosol] + Phosphate [cytosol] + H+ [cytosol] + gly-glu-L [cytosol]
   Genes: (ACIM339_RS03080 and ACIM339_RS06400 and ACIM339_RS00785) or (ACIM339_RS06395 and ACIM339_RS00790 and ACIM339_RS03085) or (ACIM339_RS03100 and ACIM339_RS06380) or ACIM339_RS01335

24. oligopeptide-transporting ATPase, EC 3.6.3.23, 3.A.1.5.-
   H2O [cytosol] + ATP [cytosol] + Ala-Gln [extracellular space] => ADP [cytosol] + Phosphate [cytosol] + H+ [cytosol] + Ala-Gln [cytosol]
   Genes: (ACIM339_RS03080 and ACIM339_RS06400 and ACIM339_RS00785) or (ACIM339_RS06395 and ACIM339_RS00790 and ACIM339_RS03085) or (ACIM339_RS03100 and ACIM339_RS06380) or ACIM339_RS01335

25. Dipeptide transport via ABC system (met-ala), EC 3.A.1.5.-
   H2O [cytosol] + ATP [cytosol] + met-L-ala-L [extracellular space] => ADP [cytosol] + Phosphate [cytosol] + H+ [cytosol] + met-L-ala-L [cytosol]
   Genes: (ACIM339_RS03080 and ACIM339_RS06400 and ACIM339_RS00785) or (ACIM339_RS06395 and ACIM339_RS00790 and ACIM339_RS03085) or (ACIM339_RS03100 and ACIM339_RS06380) or ACIM339_RS01335

26. Dipeptide transport via ABC system (gly-asn), EC 3.A.1.5.-
   H2O [cytosol] + ATP [cytosol] + gly-asn-L [extracellular space] => ADP [cytosol] + Phosphate [cytosol] + H+ [cytosol] + gly-asn-L [cytosol]
   Genes: (ACIM339_RS03080 and ACIM339_RS06400 and ACIM339_RS00785) or (ACIM339_RS06395 and ACIM339_RS00790 and ACIM339_RS03085) or (ACIM339_RS03100 and ACIM339_RS06380) or ACIM339_RS01335

27. oligopeptide-transporting ATPase, EC 3.6.3.23, 3.A.1.5.-
   H2O [cytosol] + ATP [cytosol] + Ala-His [extracellular space] => ADP [cytosol] + Phosphate [cytosol] + H+ [cytosol] + Ala-His [cytosol]
   Genes: (ACIM339_RS03080 and ACIM339_RS06400 and ACIM339_RS00785) or (ACIM339_RS06395 and ACIM339_RS00790 and ACIM339_RS03085) or (ACIM339_RS03100 and ACIM339_RS06380) or ACIM339_RS01335

28. CO2 transporter via diffusion
   CO2 [extracellular space] <=> CO2 [cytosol]

29. sulfate transport in via proton symport, EC 2.A.53.-.-
   Sulfate [extracellular space] + H+ [extracellular space] => Sulfate [cytosol] + H+ [cytosol]

30. ZN2t4
   Zn2+ [extracellular space] + H+ [cytosol] + K+ [cytosol] => Zn2+ [cytosol] + H+ [extracellular space] + K+ [extracellular space]

31. chlorideion transport out via diffusion
   Cl- [extracellular space] => Cl- [cytosol]

32. Nitrogen exchange, diffusion
   N2 [cytosol] => N2 [extracellular space]

33. Copper transport via ABC system
   H2O [cytosol] + ATP [cytosol] + Cu2+ [extracellular space] => ADP [cytosol] + Phosphate [cytosol] + Cu2+ [cytosol] + H+ [cytosol]
   Genes: ACIM339_RS04510

34. Copper-transporting ATPase, EC 3.6.3.-, 3.6.3.4, 3.A.3.-.-
   H2O [cytosol] + ATP [cytosol] + Cu2+ [cytosol] => ADP [cytosol] + Phosphate [cytosol] + Cu2+ [extracellular space] + H+ [cytosol]
   Genes: ACIM339_RS04510

35. Mg2+-importing ATPase, EC 3.6.3.2, 7.2.2.m
   H2O [cytosol] + ATP [cytosol] + Mg [extracellular space] => ADP [cytosol] + Phosphate [cytosol] + H+ [cytosol] + Mg [cytosol]

36. magnesium transport in/out via permease (no H+), EC 1.A.35.-.-
   Mg [cytosol] <=> Mg [extracellular space]
   Genes: ACIM339_RS02065